Carbohydrate metabolism > nucleotide sugar biosynthesis > UDP-N-acetylglucosamine biosynthesis > de novo biosynthesis > N-acetylglucosamine-phosphate mutase
Lonicera japonica, MapMan bin assignment (PLAZA 5.0)

Identifier: 3.13.9.1.3
Parent bin: Carbohydrate metabolism > nucleotide sugar biosynthesis > UDP-N-acetylglucosamine biosynthesis > de novo biosynthesis

Genes assigned to this bin (1):
- Lj3A396G10
